FMN biosynthesis in Enterococcus aquimarinus

Class: Cofactor biosynthesis. Proteins placed by automatic annotation (unreviewed entries).

Sub-pathway: FMN from riboflavin (ATP route)
Step 1 of 1: riboflavin kinase (EC 2.7.1.26); FAD synthase (EC 2.7.7.2). Genes: RU93_GL000903 (A0A1L8QNV4)
  riboflavin + ATP = FMN + ADP + H(+) [RHEA:14357]
  FMN + ATP + H(+) = FAD + diphosphate [RHEA:17237]
